Regulon: PSME_00009599 targets
Species: Pseudotsuga menziesii
Database: PlantRegMap
Method: promoter scan with the factor's binding motif, no further support

Genes with the motif in their promoter (727):
PSME_00022958 PSME_00032482 PSME_00022896 PSME_00036444 PSME_00029076 PSME_00056074 PSME_00031073 PSME_00031404 PSME_00042768 PSME_00026161 PSME_00047793 PSME_00003019 PSME_00050137 PSME_00037615 PSME_00031278 PSME_00052618 PSME_00026021 PSME_00050363 PSME_00022450 PSME_00012168 PSME_00009831 PSME_00000505 PSME_00048823 PSME_00007563 PSME_00022044
PSME_00015693 PSME_00030802 PSME_00055823 PSME_00018724 PSME_00025884 PSME_00038387 PSME_00009821 PSME_00040933 PSME_00020967 PSME_00042007 PSME_00021957 PSME_00036683 PSME_00054227 PSME_00038401 PSME_00003070 PSME_00011289 PSME_00049282 PSME_00011887 PSME_00039653 PSME_00037463 PSME_00053550 PSME_00048266 PSME_00016179 PSME_00001925 PSME_00055164
PSME_00003676 PSME_00027875 PSME_00026238 PSME_00021399 PSME_00039498 PSME_00008256 PSME_00005726 PSME_00016292 PSME_00045108 PSME_00015793 PSME_00019185 PSME_00039621 PSME_00049835 PSME_00015963 PSME_00005135 PSME_00016348 PSME_00033048 PSME_00005640 PSME_00054253 PSME_00035189 PSME_00056161 PSME_00039331 PSME_00027169 PSME_00016440 PSME_00023634
PSME_00025933 PSME_00037532 PSME_00027050 PSME_00017031 PSME_00015887 PSME_00017034 PSME_00037507 PSME_00044171 PSME_00014645 PSME_00010653 PSME_00035789 PSME_00000890 PSME_00027409 PSME_00019091 PSME_00053804 PSME_00008507 PSME_00042346 PSME_00035346 PSME_00038180 PSME_00039152 PSME_00004339 PSME_00021647 PSME_00049662 PSME_00034529 PSME_00005088
PSME_00016807 PSME_00038142 PSME_00048296 PSME_00037086 PSME_00017054 PSME_00002766 PSME_00028971 PSME_00023689 PSME_00049764 PSME_00017462 PSME_00019668 PSME_00053048 PSME_00048205 PSME_00021759 PSME_00047353 PSME_00056592 PSME_00008948 PSME_00001959 PSME_00050567 PSME_00018686 PSME_00032836 PSME_00030151 PSME_00022255 PSME_00029825 PSME_00019441
PSME_00022835 PSME_00025797 PSME_00030247 PSME_00029666 PSME_00008145 PSME_00012417 PSME_00001305 PSME_00021676 PSME_00013685 PSME_00012236 PSME_00045022 PSME_00007876 PSME_00024055 PSME_00036634 PSME_00029659 PSME_00016584 PSME_00055766 PSME_00001109 PSME_00052117 PSME_00003802 PSME_00002642 PSME_00001541 PSME_00043799 PSME_00019323 PSME_00030139
PSME_00055501 PSME_00006524 PSME_00000178 PSME_00012415 PSME_00037349 PSME_00037203 PSME_00001958 PSME_00017579 PSME_00024424 PSME_00001502 PSME_00029988 PSME_00034498 PSME_00019001 PSME_00030640 PSME_00025798 PSME_00012660 PSME_00025093 PSME_00053912 PSME_00012915 PSME_00015116 PSME_00012505 PSME_00042281 PSME_00033184 PSME_00037180 PSME_00042404
PSME_00040602 PSME_00003088 PSME_00007139 PSME_00003066 PSME_00042964 PSME_00025077 PSME_00054910 PSME_00042624 PSME_00020875 PSME_00049831 PSME_00052727 PSME_00005540 PSME_00049290 PSME_00023768 PSME_00017276 PSME_00034885 PSME_00040139 PSME_00041629 PSME_00017570 PSME_00006188 PSME_00016037 PSME_00025187 PSME_00005197 PSME_00043636 PSME_00028811
PSME_00047490 PSME_00029794 PSME_00035791 PSME_00050797 PSME_00006414 PSME_00002765 PSME_00026483 PSME_00003396 PSME_00051757 PSME_00053162 PSME_00036082 PSME_00020701 PSME_00010250 PSME_00046943 PSME_00036066 PSME_00008713 PSME_00000109 PSME_00053595 PSME_00053006 PSME_00002332 PSME_00035347 PSME_00022635 PSME_00027423 PSME_00027687 PSME_00013051
PSME_00035911 PSME_00009168 PSME_00007434 PSME_00001698 PSME_00048541 PSME_00018514 PSME_00026945 PSME_00022242 PSME_00042530 PSME_00020493 PSME_00037125 PSME_00006469 PSME_00050296 PSME_00037625 PSME_00052185 PSME_00002883 PSME_00043432 PSME_00006950 PSME_00053459 PSME_00025298 PSME_00035571 PSME_00023610 PSME_00009840 PSME_00036364 PSME_00029238
PSME_00054909 PSME_00024345 PSME_00024016 PSME_00031269 PSME_00054122 PSME_00029240 PSME_00053303 PSME_00046598 PSME_00053918 PSME_00041530 PSME_00033618 PSME_00010516 PSME_00011255 PSME_00025697 PSME_00042950 PSME_00053655 PSME_00000665 PSME_00045169 PSME_00038791 PSME_00008793 PSME_00044108 PSME_00017048 PSME_00049962 PSME_00030360 PSME_00009954
PSME_00049107 PSME_00029824 PSME_00030458 PSME_00007611 PSME_00038217 PSME_00034531 PSME_00022251 PSME_00024013 PSME_00026695 PSME_00002840 PSME_00048960 PSME_00052604 PSME_00024385 PSME_00029007 PSME_00045184 PSME_00043989 PSME_00027271 PSME_00014749 PSME_00036544 PSME_00022358 PSME_00043311 PSME_00056835 PSME_00039287 PSME_00018603 PSME_00035028
PSME_00012825 PSME_00042529 PSME_00056312 PSME_00021686 PSME_00009825 PSME_00020587 PSME_00044651 PSME_00044546 PSME_00045417 PSME_00052271 PSME_00046073 PSME_00010007 PSME_00015777 PSME_00016916 PSME_00050182 PSME_00027270 PSME_00012092 PSME_00003274 PSME_00035154 PSME_00010767 PSME_00046719 PSME_00047789 PSME_00040670 PSME_00052115 PSME_00022371
PSME_00039416 PSME_00041878 PSME_00005572 PSME_00000249 PSME_00032682 PSME_00017951 PSME_00013041 PSME_00017944 PSME_00036643 PSME_00015201 PSME_00026067 PSME_00007733 PSME_00023561 PSME_00049633 PSME_00041957 PSME_00004491 PSME_00051107 PSME_00022478 PSME_00042095 PSME_00011324 PSME_00043968 PSME_00020873 PSME_00046390 PSME_00031788 PSME_00034072
PSME_00037500 PSME_00034191 PSME_00008583 PSME_00025296 PSME_00013180 PSME_00037593 PSME_00051688 PSME_00051840 PSME_00026497 PSME_00028223 PSME_00030850 PSME_00000560 PSME_00010926 PSME_00015081 PSME_00050687 PSME_00031932 PSME_00011386 PSME_00038400 PSME_00045742 PSME_00015534 PSME_00006046 PSME_00013563 PSME_00037231 PSME_00035059 PSME_00051448
PSME_00019700 PSME_00009232 PSME_00006753 PSME_00027094 PSME_00040583 PSME_00032382 PSME_00024987 PSME_00011516 PSME_00039405 PSME_00000323 PSME_00002337 PSME_00038215 PSME_00034924 PSME_00018622 PSME_00026582 PSME_00029793 PSME_00019767 PSME_00035532 PSME_00008714 PSME_00053937 PSME_00002384 PSME_00009549 PSME_00012729 PSME_00045602 PSME_00046878
PSME_00018231 PSME_00016147 PSME_00036946 PSME_00005462 PSME_00048158 PSME_00046706 PSME_00032607 PSME_00037471 PSME_00028015 PSME_00037175 PSME_00048807 PSME_00003384 PSME_00032877 PSME_00053343 PSME_00010226 PSME_00056017 PSME_00052056 PSME_00031827 PSME_00019778 PSME_00014915 PSME_00031677 PSME_00000682 PSME_00001092 PSME_00050854 PSME_00041448
PSME_00013690 PSME_00038984 PSME_00043288 PSME_00057036 PSME_00018461 PSME_00015737 PSME_00052970 PSME_00012742 PSME_00032925 PSME_00041528 PSME_00017994 PSME_00051530 PSME_00044803 PSME_00051052 PSME_00054072 PSME_00016954 PSME_00039424 PSME_00032560 PSME_00003339 PSME_00036320 PSME_00006393 PSME_00045915 PSME_00043979 PSME_00055931 PSME_00015118
PSME_00002861 PSME_00043858 PSME_00013312 PSME_00052580 PSME_00002327 PSME_00049817 PSME_00050164 PSME_00053654 PSME_00047700 PSME_00007944 PSME_00048638 PSME_00016859 PSME_00027278 PSME_00012130 PSME_00013522 PSME_00043925 PSME_00055740 PSME_00047106 PSME_00022027 PSME_00001464 PSME_00014029 PSME_00006189 PSME_00011001 PSME_00046034 PSME_00043765
PSME_00037657 PSME_00001405 PSME_00013061 PSME_00005341 PSME_00048955 PSME_00028952 PSME_00043445 PSME_00025233 PSME_00003657 PSME_00046208 PSME_00028226 PSME_00055635 PSME_00025932 PSME_00007004 PSME_00025738 PSME_00057002 PSME_00010514 PSME_00028164 PSME_00032492 PSME_00052400 PSME_00009506 PSME_00022314 PSME_00049816 PSME_00000562 PSME_00007107
PSME_00055061 PSME_00047845 PSME_00047509 PSME_00035782 PSME_00010266 PSME_00056685 PSME_00023101 PSME_00019674 PSME_00017398 PSME_00037234 PSME_00030759 PSME_00006447 PSME_00026556 PSME_00039995 PSME_00018214 PSME_00054051 PSME_00042883 PSME_00009445 PSME_00018469 PSME_00022895 PSME_00017284 PSME_00008581 PSME_00009589 PSME_00028561 PSME_00048864
PSME_00017237 PSME_00038571 PSME_00053862 PSME_00047783 PSME_00014943 PSME_00045942 PSME_00019640 PSME_00026457 PSME_00039414 PSME_00014131 PSME_00044557 PSME_00048945 PSME_00039839 PSME_00041824 PSME_00045164 PSME_00049142 PSME_00017259 PSME_00037838 PSME_00009101 PSME_00047529 PSME_00005740 PSME_00054077 PSME_00050068 PSME_00011675 PSME_00013047
PSME_00041206 PSME_00047851 PSME_00044200 PSME_00054613 PSME_00049370 PSME_00013315 PSME_00021781 PSME_00050181 PSME_00025540 PSME_00037810 PSME_00051536 PSME_00016640 PSME_00049060 PSME_00043037 PSME_00052317 PSME_00052064 PSME_00030996 PSME_00056398 PSME_00037351 PSME_00051427 PSME_00041559 PSME_00007739 PSME_00020374 PSME_00034497 PSME_00010766
PSME_00025214 PSME_00038928 PSME_00019407 PSME_00037461 PSME_00023641 PSME_00030630 PSME_00015561 PSME_00049798 PSME_00032263 PSME_00012538 PSME_00001126 PSME_00006888 PSME_00027819 PSME_00015862 PSME_00027738 PSME_00021306 PSME_00031115 PSME_00030597 PSME_00045726 PSME_00009089 PSME_00017948 PSME_00039784 PSME_00052638 PSME_00003828 PSME_00007583
PSME_00020078 PSME_00006716 PSME_00012518 PSME_00038024 PSME_00023917 PSME_00041819 PSME_00017923 PSME_00029279 PSME_00045703 PSME_00021688 PSME_00037490 PSME_00024738 PSME_00012612 PSME_00054794 PSME_00020947 PSME_00025815 PSME_00020050 PSME_00056253 PSME_00039848 PSME_00003390 PSME_00029983 PSME_00034418 PSME_00005115 PSME_00006194 PSME_00030113
PSME_00023532 PSME_00021883 PSME_00035409 PSME_00011323 PSME_00042720 PSME_00041927 PSME_00005149 PSME_00039751 PSME_00006288 PSME_00036114 PSME_00037174 PSME_00026150 PSME_00029112 PSME_00023918 PSME_00005337 PSME_00016099 PSME_00011432 PSME_00008897 PSME_00001812 PSME_00023803 PSME_00004406 PSME_00052369 PSME_00052542 PSME_00030251 PSME_00054171
PSME_00029424 PSME_00053977 PSME_00006068 PSME_00008297 PSME_00025392 PSME_00016583 PSME_00032996 PSME_00055263 PSME_00056446 PSME_00009873 PSME_00022710 PSME_00017171 PSME_00045111 PSME_00015872 PSME_00025544 PSME_00039034 PSME_00048866 PSME_00051481 PSME_00033141 PSME_00013881 PSME_00024284 PSME_00051232 PSME_00039032 PSME_00043039 PSME_00000006
PSME_00008717 PSME_00029239 PSME_00029792 PSME_00019432 PSME_00041416 PSME_00020265 PSME_00037993 PSME_00052085 PSME_00018075 PSME_00012852 PSME_00013810 PSME_00029702 PSME_00006931 PSME_00035937 PSME_00051430 PSME_00005184 PSME_00018560 PSME_00016777 PSME_00016911 PSME_00002422 PSME_00030845 PSME_00026928 PSME_00006438 PSME_00008298 PSME_00022389
PSME_00020163 PSME_00046329 PSME_00037381 PSME_00019241 PSME_00028496 PSME_00024040 PSME_00027869 PSME_00047165 PSME_00004334 PSME_00056995 PSME_00050992 PSME_00050650 PSME_00009727 PSME_00006130 PSME_00004505 PSME_00010720 PSME_00027374 PSME_00037091 PSME_00038516 PSME_00054016 PSME_00018973 PSME_00039801 PSME_00043809 PSME_00006276 PSME_00000863
PSME_00028352 PSME_00055094
